2850323.3 (emmamglass/ProbioticsAndWomensHealth): Transport
Organism: Diplocloster agilis
40 reactions.
The model file names no subsystems; reactions are grouped by the subsystem or pathway that their identifiers have in BiGG, VMH, KEGG or MetaCyc, so a group may be only a fragment of its pathway.

1. Rxnbwi-115367.Ce
   Co2+ [extracellular] + H2O [extracellular] + ATP [cytosol] ⇌ ADP [cytosol] + Phosphate [cytosol] + H+ [cytosol] + Co2+ [cytosol]

2. sulfate transport in via proton symport, EC 2.A.53.-.-
   Sulfate [extracellular] + H+ [extracellular] ⇌ Sulfate [cytosol] + H+ [cytosol]

3. sulfate transport via sodium symport
   Sulfate [extracellular] + 2 Na+ [extracellular] ⇌ Sulfate [cytosol] + 2 Na+ [cytosol]

4. L-Valine Transport In Via Sodium Symport
   L-Valine [extracellular] + Na+ [extracellular] ⇌ Na+ [cytosol] + L-Valine [cytosol]

5. TRANS-RXN-227.cm
   Citrulline [extracellular] ⇌ Citrulline [cytosol]

6. Pantothenate sodium symporter
   PAN [extracellular] + Na+ [extracellular] ⇌ PAN [cytosol] + Na+ [cytosol]

7. calcium / sodium antiporter (1:1)
   Ca2+ [extracellular] + Na+ [extracellular] ⇌ Ca2+ [cytosol] + Na+ [cytosol]

8. L-tyrosine transport via diffusion (extracellular to periplasm)
   L-Tyrosine [extracellular] ⇌ L-Tyrosine [cytosol]

9. Cotransport of L-phenylalanine and H+
   2 L-Phenylalanine [extracellular] + 2 H+ [extracellular] ⇌ 2 L-Phenylalanine [cytosol] + 2 H+ [cytosol]

10. Cotransport of L-histidine and H+
   2 L-Histidine [extracellular] + 2 H+ [extracellular] ⇌ 2 H+ [cytosol] + 2 L-Histidine [cytosol]

11. deoxycytidine transport via diffusion (extracellular to periplasm)
   Deoxycytidine [extracellular] ⇌ Deoxycytidine [cytosol]

12. Nicotinamide Transport
   Nicotinamide [extracellular] ⇌ Nicotinamide [cytosol]

13. Mg2+-Importing Atpase, EC 3.6.3.2, 7.2.2.m
   Mg [extracellular] + H2O [extracellular] + ATP [cytosol] → ADP [cytosol] + Phosphate [cytosol] + H+ [cytosol] + Mg [cytosol]

14. Folate Transport (Plasma Membrane)
   Folate [extracellular] ⇌ Folate [cytosol]

15. Vitamin B6 Transport (Plasma Membrane)
   Pyridoxol [extracellular] ⇌ Pyridoxol [cytosol]

16. Thiamine Transport Via Abc System, EC 7.6.2.p
   Thiamin [extracellular] + H2O [extracellular] + ATP [cytosol] → ADP [cytosol] + Phosphate [cytosol] + H+ [cytosol] + Thiamin [cytosol]

17. Glucose-6-phosphate transport via phosphate antiport
   D-glucose-6-phosphate [extracellular] + 2 Phosphate [extracellular] ⇌ 2 Phosphate [cytosol] + D-glucose-6-phosphate [cytosol]

18. D-Glucose 6-phosphate transport via proton symport
   H+ [extracellular] + D-glucose-6-phosphate [extracellular] ⇌ H+ [cytosol] + D-glucose-6-phosphate [cytosol]

19. Cotransport of L-leucine and H+
   2 H+ [extracellular] + 2 L-Leucine [extracellular] ⇌ 2 H+ [cytosol] + 2 L-Leucine [cytosol]

20. Nonpolar-Amino-Acid-Transporting Atpase, EC 3.6.3.22
   L-Proline [extracellular] + H2O [extracellular] + ATP [cytosol] → ADP [cytosol] + Phosphate [cytosol] + H+ [cytosol] + L-Proline [cytosol]

21. L-proline transport via diffusion (extracellular to periplasm)
   L-Proline [extracellular] ⇌ L-Proline [cytosol]

22. Riboflavin permease
   Riboflavin [extracellular] ⇌ Riboflavin [cytosol]

23. adenosine transport via diffusion (extracellular to periplasm)
   Adenosine [extracellular] ⇌ Adenosine [cytosol]

24. Abc-Type Manganese Permease Complex, EC 3.6.3.35, 3.A.1.15.-, 7.2.2.c
   Mn2+ [extracellular] + H2O [extracellular] + ATP [cytosol] ⇌ Mn2+ [cytosol] + ADP [cytosol] + Phosphate [cytosol] + H+ [cytosol]

25. Chloride/Proton Antiport
   2 Cl- [extracellular] + H+ [extracellular] ⇌ H+ [cytosol] + 2 Cl- [cytosol]

26. Tricarboxylate Transport Protein
   Citrate [extracellular] + Isocitrate [extracellular] ⇌ Citrate [cytosol] + Isocitrate [cytosol]

27. Cotransport of L-methionine and H+
   2 L-Methionine [extracellular] + 2 H+ [extracellular] ⇌ 2 L-Methionine [cytosol] + 2 H+ [cytosol]

28. Light_rxn_1
   2 NADPH [cytosol] + O2 [cytosol] + 14 H+ [cytosol] → 2 H2O [extracellular] + 2 NADP [cytosol] + 12 H+ [extracellular]

29. tryptophan uptake
   L-Tryptophan [extracellular] ⇌ L-Tryptophan [cytosol]

30. Biotin ABC transporter
   BIOT [extracellular] + H2O [extracellular] + ATP [cytosol] → ADP [cytosol] + Phosphate [cytosol] + H+ [cytosol] + BIOT [cytosol]

31. aspartate-glutamate peroxisomal shuttle
   L-Glutamate [extracellular] + L-Aspartate [extracellular] ⇌ L-Glutamate [cytosol] + L-Aspartate [cytosol]

32. Cotransport of L-alanine and H+
   2 L-Alanine [extracellular] + 2 H+ [extracellular] ⇌ 2 L-Alanine [cytosol] + 2 H+ [cytosol]

33. Cotransport of L-serine and H+
   2 L-Serine [extracellular] + 2 H+ [extracellular] ⇌ 2 L-Serine [cytosol] + 2 H+ [cytosol]

34. Cotransport of L-glycine and H+
   2 Glycine [extracellular] + 2 H+ [extracellular] ⇌ 2 Glycine [cytosol] + 2 H+ [cytosol]

35. sodium independent glutamine/arginine exchange
   L-Arginine [extracellular] + L-Glutamine [extracellular] ⇌ L-Arginine [cytosol] + L-Glutamine [cytosol]

36. Trans-Rxnbwi-115637.Ce.Maizeexp.Thr_Thr
   H+ [extracellular] + L-Threonine [extracellular] ⇌ H+ [cytosol] + L-Threonine [cytosol]

37. L-Lysine Transport Out Via Proton Antiport Reversible
   L-Lysine [extracellular] + H+ [extracellular] ⇌ L-Lysine [cytosol] + H+ [cytosol]

38. Cotransport of L-cysteine and H+
   2 H+ [extracellular] + 2 L-Cysteine [extracellular] ⇌ 2 H+ [cytosol] + 2 L-Cysteine [cytosol]

39. L-Isoleucine Transport In Via Sodium Symport
   L-Isoleucine [extracellular] + Na+ [extracellular] ⇌ L-Isoleucine [cytosol] + Na+ [cytosol]

40. Trans-Rxnbwi-115362.Ce.Maizeexp.Asn_Asn
   L-Asparagine [extracellular] ⇌ L-Asparagine [cytosol]